A KEGG organism pathway
Organism: Staphylococcus hsinchuensis (Prokaryotes > Bacteria > Bacilli > Staphylococcus)
Derived from the reference map by orthology, which does not show that the pathway is active here.
Only part of this genome's gene assignments is listed here.

[Genes]
mraY (QQM35_07180): phospho-N-acetylmuramoyl-pentapeptide-transferase [K01000; EC 2.7.8.13]
murF (QQM35_00095): UDP-N-acetylmuramoyl-tripeptide--D-alanyl-D-alanine ligase [K01929; EC 6.3.2.10]
QQM35_03040: M15 family metallopeptidase [K07260; EC 3.4.17.14]

This pathway is Vancomycin resistance - Staphylococcus hsinchuensis.
KEGG pathway shsi01502
Class: Human Diseases > Drug resistance: antimicrobial
